# Pyruvate metabolism - Laribacter hongkongensis
KEGG pathway lhk00620
Organism: Laribacter hongkongensis (Prokaryotes > Bacteria > Betaproteobacteria > Laribacter)
Genes are placed on KEGG's reference pathway by orthology. The organism may not use every step.
Class: Metabolism > Carbohydrate metabolism

## Pyruvate oxidation, pyruvate => acetyl-CoA (module M00307, complete in this genome)
(1) Pyruvate + Thiamin diphosphate => 2-(alpha-Hydroxyethyl)thiamine diphosphate. Pyruvate + Thiamin diphosphate <=> 2-(alpha-Hydroxyethyl)thiamine diphosphate + CO2 (R00014, EC 1.2.4.1). Catalysed by pyruvate dehydrogenase E1 component: aceE (LHK_00133).
(2) 2-(alpha-Hydroxyethyl)thiamine diphosphate + Enzyme N6-(lipoyl)lysine <=> [Dihydrolipoyllysine-residue acetyltransferase] S-acetyldihydrolipoyllysine + Thiamin diphosphate (R03270, EC 1.2.4.1). Catalysed by pyruvate dehydrogenase E1 component: aceE.
(3) [Dihydrolipoyllysine-residue acetyltransferase] S-acetyldihydrolipoyllysine <=> Acetyl-CoA + Enzyme N6-(dihydrolipoyl)lysine. Acetyl-CoA + Enzyme N6-(dihydrolipoyl)lysine <=> CoA + [Dihydrolipoyllysine-residue acetyltransferase] S-acetyldihydrolipoyllysine (R02569, EC 2.3.1.12). Catalysed by pyruvate dehydrogenase E2 component (dihydrolipoyllysine-residue acetyltransferase): aceF (LHK_00132).
Alternative to steps 1-3: Pyruvate => Acetyl-CoA. Pyruvate + CoA + NAD+ <=> Acetyl-CoA + CO2 + NADH + H+ (R00209, EC 1.2.1.104). Catalysed by pyruvate dehydrogenase E1 component: aceE; dihydrolipoyl dehydrogenase: lpdA2 (LHK_02413), LHK_01492, lpdA1 (LHK_00131); pyruvate dehydrogenase E2 component (dihydrolipoyllysine-residue acetyltransferase): aceF. Alternatively: 2 Reduced ferredoxin + Acetyl-CoA + CO2 + 2 H+ <=> 2 Oxidized ferredoxin + Pyruvate + CoA (R01196, EC 1.2.7.1). Catalysed by pyruvate-ferredoxin/flavodoxin oxidoreductase: LHK_01443. Alternatively: Pyruvate + CoA + Oxidized flavodoxin <=> Acetyl-CoA + CO2 + Reduced flavodoxin (R10866, EC 1.2.8.1). Catalysed by pyruvate-ferredoxin/flavodoxin oxidoreductase: LHK_01443.
(4) Enzyme N6-(dihydrolipoyl)lysine <=> Enzyme N6-(lipoyl)lysine. Enzyme N6-(dihydrolipoyl)lysine + NAD+ <=> Enzyme N6-(lipoyl)lysine + NADH + H+ (R07618, EC 1.8.1.4). Catalysed by dihydrolipoyl dehydrogenase: lpdA2, LHK_01492, lpdA1.

## Phosphate acetyltransferase-acetate kinase pathway, acetyl-CoA => acetate (module M00579, complete in this genome)
(1) Acetyl-CoA <=> Acetyl phosphate. Acetyl-CoA + Orthophosphate <=> CoA + Acetyl phosphate (R00230, EC 2.3.1.8). Catalysed by phosphate acetyltransferase: ptb (LHK_02452).
(2) Acetyl phosphate <=> Acetate. ATP + Acetate <=> ADP + Acetyl phosphate (R00315, EC 2.7.2.1). Catalysed by acetate kinase: LHK_02453.

## CAM (Crassulacean acid metabolism), dark (module M00168, complete in this genome)
(1) Phosphoenolpyruvate + CO2 => Oxaloacetate. Orthophosphate + Oxaloacetate <=> H2O + Phosphoenolpyruvate + CO2 (R00345, EC 4.1.1.31). Catalysed by phosphoenolpyruvate carboxylase: capP (LHK_03137).
(2) Oxaloacetate <=> (S)-Malate. (S)-Malate + NAD+ <=> Oxaloacetate + NADH + H+ (R00342, EC 1.1.1.37). Catalysed by malate dehydrogenase: mdh (LHK_02423).

## Further reactions
(S)-Malate <=> Pyruvate + CO2. (S)-Malate + NADP+ <=> Pyruvate + CO2 + NADPH + H+ (R00216, EC 1.1.1.40). Catalysed by malate dehydrogenase (oxaloacetate-decarboxylating)(NADP+): maeB (LHK_01391).
Pyruvate <=> Phosphoenolpyruvate. ATP + Pyruvate + H2O <=> AMP + Phosphoenolpyruvate + Orthophosphate (R00199, EC 2.7.9.2). Catalysed by pyruvate, water dikinase: ppsA (LHK_02665).
Acetyl phosphate => Acetate. Acetyl phosphate + H2O <=> Acetate + Orthophosphate (R00317, EC 3.6.1.7). Catalysed by acylphosphatase: LHK_02187.
Acetate <=> Acetyl adenylate. ATP + Acetate <=> Diphosphate + Acetyl adenylate (R00316, EC 6.2.1.1). Catalysed by acetyl-CoA synthetase: acsA (LHK_01225).
Acetyl adenylate <=> Acetyl-CoA. Acetyl adenylate + CoA <=> AMP + Acetyl-CoA (R00236, EC 6.2.1.1). Catalysed by acetyl-CoA synthetase: acsA.
Acetyl-CoA => Acetoacetyl-CoA. 2 Acetyl-CoA <=> CoA + Acetoacetyl-CoA (R00238, EC 2.3.1.9). Catalysed by acetyl-CoA C-acetyltransferase: thiL (LHK_01112), LHK_00206.
Acetyl-CoA => (S)-Malate. (S)-Malate + CoA <=> Acetyl-CoA + H2O + Glyoxylate (R00472, EC 2.3.3.9). Catalysed by malate synthase: aceB (LHK_00649).
Acetate <=> Acetyl-CoA. Succinyl-CoA + Acetate <=> Acetyl-CoA + Succinate (R10343, EC 2.8.3.18). Catalysed by succinyl-CoA:acetate CoA-transferase: LHK_02849.
Acetyl-CoA => Malonyl-CoA. ATP + Acetyl-CoA + HCO3- <=> ADP + Orthophosphate + Malonyl-CoA (R00742, EC 6.4.1.2). Catalysed by acetyl-CoA carboxylase, biotin carboxylase subunit: accC (LHK_00600); acetyl-CoA carboxylase carboxyl transferase subunit alpha: accA (LHK_00855); acetyl-CoA carboxylase carboxyl transferase subunit beta: accD (LHK_01253); acetyl-CoA carboxylase biotin carboxyl carrier protein: accB (LHK_00599).
Acetyl-CoA => alpha-Isopropylmalate. alpha-Isopropylmalate + CoA <=> Acetyl-CoA + 3-Methyl-2-oxobutanoic acid + H2O (R01213, EC 2.3.3.13). Catalysed by 2-isopropylmalate synthase: leu1 (LHK_00128).
(R)-Lactate => Pyruvate. (R)-Lactate + 2 Ferricytochrome c <=> Pyruvate + 2 Ferrocytochrome c + 2 H+ (R00197, EC 1.1.2.4). Catalysed by D-lactate dehydrogenase (cytochrome): LHK_00962.
(R)-Lactate => Pyruvate. (R)-Lactate + Acceptor <=> Pyruvate + Reduced acceptor (R00297, EC 1.1.99.6). Catalysed by D-lactate dehydrogenase: LHK_02846.
(S)-Malate <=> Fumarate. (S)-Malate <=> Fumarate + H2O (R01082, EC 4.2.1.2). Catalysed by fumarate hydratase, class I: fumB (LHK_02542); fumarate hydratase, class II: LHK_00495.
Fumarate => Succinate. Quinone + Succinate <=> Hydroquinone + Fumarate (R02164, EC 1.3.5.1). Catalysed by succinate dehydrogenase flavoprotein subunit: frdA (LHK_02341); succinate dehydrogenase iron-sulfur subunit: LHK_02342; succinate dehydrogenase subunit C: LHK_02340.
Ethanol <=> Acetaldehyde. Ethanol + NAD+ <=> Acetaldehyde + NADH + H+ (R00754, EC 1.1.1.1). Catalysed by S-(hydroxymethyl)glutathione dehydrogenase / alcohol dehydrogenase: fdhG (LHK_02379).
(R)-S-Lactoylglutathione => (R)-Lactate. (R)-S-Lactoylglutathione + H2O <=> Glutathione + (R)-Lactate (R01736, EC 3.1.2.6). Catalysed by hydroxyacylglutathione hydrolase: LHK_00878, LHK_00876.
(R)-S-Lactoylglutathione <=> Methylglyoxal. (R)-S-Lactoylglutathione <=> Glutathione + Methylglyoxal (R02530, EC 4.4.1.5). Catalysed by lactoylglutathione lyase: LHK_00752.

## Compounds on the reference map, across all species
Pyruvate; Acetyl-CoA; Acetate; Oxaloacetate; Succinate; Formate; Thiamin diphosphate; Phosphoenolpyruvate; Malonyl-CoA; Acetaldehyde; Fumarate; (S)-Malate; (S)-Lactate; Acetyl phosphate; (R)-Lactate; Acetoacetyl-CoA; (S)-Lactaldehyde; Ethanol; Methylglyoxal; (R)-Lactaldehyde; (R)-2-Hydroxybutane-1,2,4-tricarboxylate; (R)-2-Ethylmalate; alpha-Isopropylmalate; Acetylenedicarboxylate; (R)-S-Lactoylglutathione; 2-Hydroxyethylenedicarboxylate; 2-(alpha-Hydroxyethyl)thiamine diphosphate; Acetyl adenylate; 2-Propylmalate; Enzyme N6-(lipoyl)lysine; Enzyme N6-(dihydrolipoyl)lysine; [Dihydrolipoyllysine-residue acetyltransferase] S-acetyldihydrolipoyllysine

## Modules complete in this genome
Phosphate acetyltransferase-acetate kinase pathway, acetyl-CoA => acetate (M00579)
CAM (Crassulacean acid metabolism), dark (M00168)
Pyruvate oxidation, pyruvate => acetyl-CoA (M00307)

## Related pathways
Glycolysis / Gluconeogenesis; Citrate cycle (TCA cycle); Fatty acid biosynthesis; Alanine, aspartate and glutamate metabolism; Glycine, serine and threonine metabolism; Valine, leucine and isoleucine biosynthesis; Lysine biosynthesis; Glyoxylate and dicarboxylate metabolism; Propanoate metabolism; Butanoate metabolism; Nicotinate and nicotinamide metabolism
